A KEGG organism pathway
Organism: Aspergillus puulaauensis (Eukaryotes > Fungi > Ascomycetes > Eurotiomycetes)
The steps and any description are KEGG's general ones. This genome's genes are matched to them by orthology.

Reaction sequence 1:
1) L-Aspartate => 4-Phospho-L-aspartate. ATP + L-Aspartate <=> ADP + 4-Phospho-L-aspartate (R00480, EC 2.7.2.4). Catalysed by aspartate kinase: HOM3 (APUU_70440A).
2) 4-Phospho-L-aspartate => L-Aspartate 4-semialdehyde. L-Aspartate 4-semialdehyde + Orthophosphate + NADP+ <=> 4-Phospho-L-aspartate + NADPH + H+ (R02291, EC 1.2.1.11). Catalysed by aspartate-semialdehyde dehydrogenase: APUU_31099A.
3) L-Aspartate 4-semialdehyde <=> L-Homoserine. L-Homoserine + NAD+ <=> L-Aspartate 4-semialdehyde + NADH + H+ (R01773, EC 1.1.1.3). Catalysed by homoserine dehydrogenase: APUU_60860A, APUU_30679S. Alternatively: L-Homoserine + NADP+ <=> L-Aspartate 4-semialdehyde + NADPH + H+ (R01775, EC 1.1.1.3). Catalysed by homoserine dehydrogenase: APUU_60860A, APUU_30679S.
4) L-Homoserine => O-Phospho-L-homoserine. ATP + L-Homoserine <=> ADP + O-Phospho-L-homoserine (R01771, EC 2.7.1.39). Catalysed by homoserine kinase: THR1 (APUU_70421S).
5) O-Phospho-L-homoserine => L-Threonine. O-Phospho-L-homoserine + H2O <=> L-Threonine + Orthophosphate (R01466, EC 4.2.3.1). Catalysed by threonine synthase: THR4 (APUU_30496A).

Reaction sequence 2:
1) 3-Phospho-D-glycerate <=> 3-Phosphonooxypyruvate. 3-Phospho-D-glycerate + NAD+ <=> 3-Phosphonooxypyruvate + NADH + H+ (R01513, EC 1.1.1.95). Catalysed by D-3-phosphoglycerate dehydrogenase / 2-oxoglutarate reductase: SER3 (APUU_70448A).
2) 3-Phosphonooxypyruvate <=> O-Phospho-L-serine. O-Phospho-L-serine + 2-Oxoglutarate <=> 3-Phosphonooxypyruvate + L-Glutamate (R04173, EC 2.6.1.52). Catalysed by phosphoserine aminotransferase: SER1 (APUU_20803S).
3) O-Phospho-L-serine => L-Serine. O-Phospho-L-serine + H2O <=> L-Serine + Orthophosphate (R00582, EC 3.1.3.3). Catalysed by phosphoserine phosphatase: APUU_31125A.

Reaction sequence 3:
1) Glycine + Lipoylprotein <=> [Protein]-S8-aminomethyldihydrolipoyllysine + CO2 (R03425, EC 1.4.4.2). Catalysed by glycine cleavage system P protein (glycine dehydrogenase): GCV2 (APUU_80745A).
2) [Protein]-S8-aminomethyldihydrolipoyllysine + Tetrahydrofolate <=> Dihydrolipoylprotein + 5,10-Methylenetetrahydrofolate + Ammonia (R04125, EC 2.1.2.10). Catalysed by glycine cleavage system T protein (aminomethyltransferase): GCV1 (APUU_50542S).
3) Dihydrolipoylprotein => Lipoylprotein. Dihydrolipoylprotein + NAD+ <=> Lipoylprotein + NADH + H+ (R03815, EC 1.8.1.4). Catalysed by dihydrolipoyl dehydrogenase: LPD1 (APUU_70794S).
4) From the substrate of step 2: Glycine + Tetrahydrofolate => Ammonia + 5,10-Methylenetetrahydrofolate. Glycine + Tetrahydrofolate + NAD+ <=> 5,10-Methylenetetrahydrofolate + Ammonia + CO2 + NADH + H+ (R01221, EC 1.4.1.27). Catalysed by glycine cleavage system P protein (glycine dehydrogenase): GCV2; dihydrolipoyl dehydrogenase: LPD1; glycine cleavage system T protein (aminomethyltransferase): GCV1; glycine cleavage system H protein: GCV3 (APUU_50697A).

Reaction sequence 4:
1) L-Serine + L-Homocysteine => L-Cystathionine. L-Serine + L-Homocysteine <=> L-Cystathionine + H2O (R01290, EC 4.2.1.22). Catalysed by cystathionine beta-synthase: CYS4 (APUU_10826A).
2) L-Cystathionine <=> L-Cysteine. L-Cystathionine + H2O <=> L-Cysteine + Ammonia + 2-Oxobutanoate (R01001, EC 4.4.1.1). Catalysed by cystathionine gamma-lyase: CYS3_1 (APUU_10376S), CYS3_2 (APUU_21781S).

Reaction sequence 5 (genes listed for only part of it):
1) Betaine => N,N-Dimethylglycine. Reaction R13016. No gene is listed for this step.
2) N,N-Dimethylglycine => Sarcosine. N,N-Dimethylglycine + Tetrahydrofolate + Oxygen <=> Sarcosine + 5,10-Methylenetetrahydrofolate + Hydrogen peroxide (R01564, EC 1.5.3.10). Catalysed by dimethylglycine oxidase: APUU_10234S.
3) Sarcosine => Glycine. Sarcosine + H2O + Oxygen <=> Glycine + Formaldehyde + Hydrogen peroxide (R00610, EC 1.5.3.1). Catalysed by sarcosine oxidase / L-pipecolate oxidase: APUU_60910A, APUU_11102A, APUU_70303A, APUU_70330S, APUU_21565S, APUU_21940A, APUU_30880A, APUU_31212S, APUU_40164S.
4) Glycine <=> L-Serine. 5,10-Methylenetetrahydrofolate + Glycine + H2O <=> Tetrahydrofolate + L-Serine (R00945, EC 2.1.2.1). Catalysed by glycine hydroxymethyltransferase: SHM1 (APUU_10843S), SHM2 (APUU_30471S).
5) L-Serine => Pyruvate. L-Serine <=> Pyruvate + Ammonia (R00220, EC 4.3.1.17, 4.3.1.19). Catalysed by threonine dehydratase: APUU_40561S, APUU_60164S, APUU_30210S; L-serine/L-threonine ammonia-lyase: APUU_40525S, APUU_60427A.

Further reactions:
  Betaine aldehyde => Betaine. Betaine aldehyde + NAD+ + H2O <=> Betaine + NADH + 2 H+ (R02565, EC 1.2.1.8). Catalysed by betaine-aldehyde dehydrogenase: APUU_21808S.
  Betaine aldehyde => Betaine. Betaine aldehyde + NADP+ + H2O <=> Betaine + NADPH + 2 H+ (R02566, EC 1.2.1.8). Catalysed by betaine-aldehyde dehydrogenase: APUU_21808S.
  L-Threonine <=> Glycine. L-Threonine <=> Glycine + Acetaldehyde (R00751, EC 4.1.2.48). Catalysed by threonine aldolase: APUU_71188S, GLY1 (APUU_41638S), APUU_60150S, APUU_80389S.
  Glycine => Glyoxylate. Glycine + H2O + Oxygen <=> Glyoxylate + Ammonia + Hydrogen peroxide (R00366, EC 1.4.3.3). Catalysed by D-amino-acid oxidase: APUU_50261A, APUU_11970A, APUU_12300A, APUU_20065S, APUU_20154A, APUU_40254A.
  Aminoacetone => Methylglyoxal. Aminoacetone + H2O + Oxygen <=> Methylglyoxal + Ammonia + Hydrogen peroxide (R02529, EC 1.4.3.21, 1.4.3.4). Catalysed by monoamine oxidase: APUU_10378S, APUU_20277S, APUU_30082A, APUU_30100A, APUU_31346A; primary-amine oxidase: APUU_41067A, APUU_60666S, APUU_60808A, APUU_61070S, APUU_61292A, CAO1 (APUU_80268A), APUU_30202A.
  Glycine <=> Glyoxylate. Glycine + 2-Oxoglutarate <=> Glyoxylate + L-Glutamate (R00372, EC 2.6.1.44). Catalysed by alanine-glyoxylate transaminase / serine-glyoxylate transaminase / serine-pyruvate transaminase: APUU_50367A.
  Glycine => 5-Aminolevulinate. Succinyl-CoA + Glycine <=> 5-Aminolevulinate + CoA + CO2 (R00830, EC 2.3.1.37). Catalysed by 5-aminolevulinate synthase: HEM1 (APUU_20614A).
  Glycine <=> L-Allothreonine. L-Allothreonine <=> Glycine + Acetaldehyde (R06171, EC 4.1.2.48). Catalysed by threonine aldolase: APUU_71188S, GLY1, APUU_60150S, APUU_80389S.
  L-Allothreonine => L-2-Amino-3-oxobutanoic acid. L-Allothreonine + NADP+ <=> L-2-Amino-3-oxobutanoic acid + NADPH + H+ (R10851, EC 1.1.1.381). Catalysed by 3-hydroxy acid dehydrogenase / malonic semialdehyde reductase: APUU_41449A, APUU_11411A, APUU_11964A, APUU_30779S.
  L-Threonine => 2-Oxobutanoate. L-Threonine <=> 2-Oxobutanoate + Ammonia (R00996, EC 4.3.1.19). Catalysed by threonine dehydratase: APUU_40561S, APUU_60164S, APUU_30210S; L-serine/L-threonine ammonia-lyase: APUU_40525S, APUU_60427A.
  L-Serine <=> Hydroxypyruvate. L-Serine + Pyruvate <=> Hydroxypyruvate + L-Alanine (R00585, EC 2.6.1.51). Catalysed by alanine-glyoxylate transaminase / serine-glyoxylate transaminase / serine-pyruvate transaminase: APUU_50367A.
  L-Serine <=> Glycine. L-Serine + Glyoxylate <=> Hydroxypyruvate + Glycine (R00588, EC 2.6.1.45). Catalysed by alanine-glyoxylate transaminase / serine-glyoxylate transaminase / serine-pyruvate transaminase: APUU_50367A.
  L-Serine => L-Cysteine. L-Serine + Hydrogen sulfide <=> L-Cysteine + H2O (R00891, EC 4.2.1.22). Catalysed by cystathionine beta-synthase: CYS4.
  L-Serine => Phosphatidylserine. CDP-diacylglycerol + L-Serine <=> CMP + Phosphatidylserine (R01800, EC 2.7.8.8). Catalysed by CDP-diacylglycerol---serine O-phosphatidyltransferase: CHO1 (APUU_41037A).
  L-Serine => L-Tryptophan. L-Serine + Indoleglycerol phosphate <=> L-Tryptophan + D-Glyceraldehyde 3-phosphate + H2O (R02722, EC 4.2.1.20). Catalysed by tryptophan synthase: APUU_40792A, TRP5 (APUU_51259A).
  D-Glycerate => 3-Phospho-D-glycerate. ATP + D-Glycerate <=> ADP + 3-Phospho-D-glycerate (R01514, EC 2.7.1.31). Catalysed by D-glycerate 3-kinase: APUU_80728S.
  D-Glycerate => 2-Phospho-D-glycerate. D-Glycerate + ATP <=> 2-Phospho-D-glycerate + ADP (R08572, EC 2.7.1.165). Catalysed by glycerate 2-kinase: APUU_21610A.
  2-Phospho-D-glycerate <=> 3-Phospho-D-glycerate (R01518, EC 5.4.2.12). Catalysed by 2,3-bisphosphoglycerate-independent phosphoglycerate mutase: APUU_30469A.

Compounds on the reference map, across all species:
CO2; Ammonia; Pyruvate; Glycine; Glyoxylate; L-Aspartate; L-Serine; L-Tryptophan; L-Cysteine; Tetrahydrofolate; 2-Oxobutanoate; Choline; 5,10-Methylenetetrahydrofolate; Hydroxypyruvate; L-Threonine; 3-Phospho-D-glycerate; Sarcosine; D-Glycerate; L-Homoserine; Creatine; 5-Aminolevulinate; L-Aspartate 4-semialdehyde; Methylglyoxal; Betaine aldehyde; Guanidinoacetate; 2-Phospho-D-glycerate; Betaine; D-Serine; 1,3-Diaminopropane; O-Phospho-L-serine; N,N-Dimethylglycine; O-Phospho-L-homoserine; [Protein]-S8-aminomethyldihydrolipoyllysine; Aminoacetone; Lipoylprotein; L-Cystathionine; Phosphatidylserine; Dihydrolipoylprotein; 4-Phospho-L-aspartate; (R)-1-Aminopropan-2-ol; 3-Phosphonooxypyruvate; L-2,4-Diaminobutanoate; L-2-Amino-3-oxobutanoic acid; L-Allothreonine; Ectoine; N(gamma)-Acetyldiaminobutyrate; 5-Hydroxyectoine; N(alpha)-Acetyl-L-2,4-diaminobutyrate

The pathway described above: Glycine, serine and threonine metabolism - Aspergillus puulaauensis
KEGG pathway apuu00260
Class: Metabolism > Amino acid metabolism

Serine is derived from 3-phospho-D-glycerate, an intermediate of glycolysis, and glycine is derived from serine. Threonine is an essential amino acid, which animals cannot synthesize. In bacteria and plants, threonine is derived from aspartate.

Modules complete in this genome:
  Serine biosynthesis, glycerate-3P => serine (M00020)
  Cysteine biosynthesis, homocysteine + serine => cysteine (M00338)
  Threonine biosynthesis, aspartate => homoserine => threonine (M00018)
  Glycine cleavage system (M00621)

Related pathways:
  Glycolysis / Gluconeogenesis; Citrate cycle (TCA cycle); Purine metabolism; Alanine, aspartate and glutamate metabolism; Cysteine and methionine metabolism; Valine, leucine and isoleucine biosynthesis; Lysine biosynthesis; Arginine and proline metabolism; Cyanoamino acid metabolism; D-Amino acid metabolism; Glycerophospholipid metabolism; Sphingolipid metabolism; Pyruvate metabolism; Glyoxylate and dicarboxylate metabolism; Propanoate metabolism; Methane metabolism; Porphyrin metabolism; Sulfur metabolism
